A KEGG organism pathway
Organism: Oryx dammah (scimitar-horned oryx) (Eukaryotes > Animals > Mammals > Artiodactyla)
Genes are placed on KEGG's reference pathway by orthology. The organism may not use every step.

## Interactions and regulation (reference wiring, genes placed by orthology)
- Key: -> activation, -| inhibition, => induced expression, =| repressed expression, --- binding, -+- dissociation, ..> indirect effect, -/- lost interaction, ... state change.
- Calcium cation --- S100G
- S100G -+- Calcium cation
- SLC40A1 --- HEPHL1/HEPH
- Fe3+ --- 120857287 [TF]/120857329 [TF]
- Copper --- ATOX1/120876851 [ATOX1]

## Genes
- HMOX1 (120858594): heme oxygenase 1 [K00510; EC 1.14.14.18]
- FTH1 (120874551): ferritin heavy chain [K00522; EC 1.16.3.1]
- 120881660: ferritin heavy chain-like [K00522; EC 1.16.3.1]
- 120881661: ferritin heavy chain-like [K00522; EC 1.16.3.1]
- 120881662: ferritin heavy chain-like [K00522; EC 1.16.3.1]
- 120881663: ferritin heavy chain-like [K00522; EC 1.16.3.1]
- 120881669: ferritin heavy chain-like [K00522; EC 1.16.3.1]
- 120881670: ferritin heavy chain-like [K00522; EC 1.16.3.1]
- 120881672: ferritin heavy chain-like [K00522; EC 1.16.3.1]
- 120881684: ferritin heavy chain-like [K00522; EC 1.16.3.1]
- FXYD2 (120876304): sodium/potassium-transporting ATPase subunit gamma isoform X1 [K01538]
- ATP1A2 (120855582): sodium/potassium-transporting ATPase subunit alpha-2 [K01539; EC 7.2.2.13]
- ATP1A4 (120855583): sodium/potassium-transporting ATPase subunit alpha-4 [K01539; EC 7.2.2.13]
- ATP1A1 (120856023): sodium/potassium-transporting ATPase subunit alpha-1 isoform X1 [K01539; EC 7.2.2.13]
- ATP1A3 (120872368): sodium/potassium-transporting ATPase subunit alpha-3 [K01539; EC 7.2.2.13]
- 120853069: LOW QUALITY PROTEIN: sodium/potassium-transporting ATPase subunit beta-3-like [K01540]
- ATP1B3 (120858125): sodium/potassium-transporting ATPase subunit beta-3 [K01540]
- ATP1B2 (120866038): sodium/potassium-transporting ATPase subunit beta-2 [K01540]
- ATP1B1 (120880280): sodium/potassium-transporting ATPase subunit beta-1 [K01540]
- ATP1B4 (120881515): protein ATP1B4 isoform X1 [K01540]
- TRPV6 (120877687): transient receptor potential cation channel subfamily V member 6 isoform X1 [K04975]
- TRPM6 (120873841): transient receptor potential cation channel subfamily M member 6 [K04981; EC 2.7.11.1]
- TRPM7 (120852978): transient receptor potential cation channel subfamily M member 7 [K04982; EC 2.7.11.1]
- CLCN2 (120872081): chloride channel protein 2 isoform X1 [K05011]
- SLC6A19 (120879242): sodium-dependent neutral amino acid transporter B(0)AT1 [K05334]
- SLC8A1 (120851705): sodium/calcium exchanger 1 isoform X1 [K05849]
- SLC8A3 (120852763): sodium/calcium exchanger 3 isoform X1 [K05849]
- SLC8A2 (120872225): sodium/calcium exchanger 2 [K05849]
- ATP2B1 (120858399): plasma membrane calcium-transporting ATPase 1 isoform X1 [K05850; EC 7.2.2.10]
- ATP2B2 (120868133): plasma membrane calcium-transporting ATPase 2 isoform X1 [K05850; EC 7.2.2.10]
- ATP2B3 (120881802): plasma membrane calcium-transporting ATPase 3 isoform X1 [K05850; EC 7.2.2.10]
- ATOX1 (120863384): copper chaperone [K07213]
- 120876851: copper chaperone [K07213]
- 120854918: cytochrome b reductase 1 [K08370; EC 7.2.1.3]
- SLC9A3 (120879270): sodium/hydrogen exchanger 3 [K12040]
- 120851776: ferritin light chain-like [K13625]
- 120864901: ferritin light chain-like [K13625]
- 120867641: ferritin light chain-like [K13625]
- 120869941: ferritin light chain [K13625]
- FTL (120872171): ferritin light chain [K13625]
- 120879243: ferritin light chain-like [K13625]
- 120880816: ferritin light chain-like [K13625]
- 120881742: ferritin light chain [K13625]
- 120882264: ferritin light chain-like [K13625]
- 120882332: ferritin light chain-like [K13625]
- 120883251: ferritin light chain-like [K13625]
- SLC26A3 (120878189): chloride anion exchanger isoform X1 [K14078]
- SLC5A1 (120871277): sodium/glucose cotransporter 1 [K14158]
- 120871416: sodium/glucose cotransporter 1-like [K14158]
- SLC46A1 (120866300): proton-coupled folate transporter [K14613]
- SLC34A3 (120859324): sodium-dependent phosphate transport protein 2C [K14683]
- SLC34A2 (120861998): sodium-dependent phosphate transport protein 2B isoform X1 [K14683]
- SLC34A1 (120863855): sodium-dependent phosphate transport protein 2A isoform X1 [K14683]
- SLC40A1 (120854021): solute carrier family 40 member 1 [K14685]
- SLC31A1 (120863330): high affinity copper uptake protein 1 [K14686]
- SLC30A1 (120880037): zinc transporter 1 [K14688]
- SLC26A6 (120868231): solute carrier family 26 member 6 isoform X1 [K14704]
- SLC26A9 (120879947): solute carrier family 26 member 9 [K14706]
- SLC39A4 (120878723): zinc transporter ZIP4 [K14710]
- S100G (120882548): protein S100-G [K14734]
- HEPHL1 (120874797): hephaestin [K14735; EC 1.16.3.1]
- HEPH (120882200): hephaestin [K14735; EC 1.16.3.1]
- 120857287: inhibitor of carbonic anhydrase-like isoform X1 [K14736]
- 120857329: LOW QUALITY PROTEIN: serotransferrin-like [K14736]
- STEAP1 (120877463): metalloreductase STEAP1 isoform X1 [K14737; EC 1.16.1.-]
- STEAP2 (120877464): metalloreductase STEAP2 [K14738; EC 1.16.1.-]
- ATP7A (120881929): P-type Cu+ transporter [K17686; EC 7.2.2.8]
- ATP7B (120883069): P-type Cu+ transporter [K17686; EC 7.2.2.8]
- 120858106: natural resistance-associated macrophage protein 2-like [K21398]
- 120858108: natural resistance-associated macrophage protein 2-like [K21398]
- 120858173: natural resistance-associated macrophage protein 2 isoform X1 [K21398]
- HMOX2 (120874472): heme oxygenase 2 [K21418; EC 1.14.14.18]

Name of this pathway: Mineral absorption - Oryx dammah (scimitar-horned oryx)
KEGG pathway oda04978
Class: Organismal Systems > Digestive system
